Pathway: Glycosylphosphatidylinositol (GPI)-anchor biosynthesis - Macrobrachium nipponense (oriental river prawn)
KEGG pathway mnz00563
Organism: Macrobrachium nipponense (oriental river prawn) (Eukaryotes > Animals > other Arthropods > Crustaceans)
Projected from a reference pathway through KEGG orthologs, so not all of it need apply to this organism.
Class: Metabolism > Glycan biosynthesis and metabolism

GPI-anchor remodeling (module M00983, complete in this genome):
1) C22970 => C22971. C22970 + H2O <=> C22971 + Hexadecanoic acid (R13398, EC 3.-.-.-). Catalysed by GPI inositol-deacylase: 135206113.
2) C22971 => C22963. C22971 + H2O <=> C22963 + Ethanolamine phosphate (R13399, EC 3.1.-.-). Catalysed by ethanolamine phosphate phosphodiesterase: 135201936.
3) C22963 => C22964. C22963 + H2O <=> C22964 + Unsaturated fatty acid (R13394, EC 3.1.1.-). Catalysed by post-GPI attachment to proteins factor 3: PGAP3 (135205524).
4) C22964 => C22965. C22964 + Stearoyl-CoA <=> C22965 + CoA (R13396, EC 2.3.1.-). Catalysed by post-GPI attachment to proteins factor 2: 135221411.

GPI-anchor biosynthesis, core oligosaccharide (module M00065, partly present):
1) 1-Phosphatidyl-D-myo-inositol => (GlcNAc)1 (Ino-P)1. UDP-N-acetyl-D-glucosamine + 1-Phosphatidyl-D-myo-inositol <=> UDP + G00143 (R05916, EC 2.4.1.198). Catalysed by phosphatidylinositol N-acetylglucosaminyltransferase subunit A: PIG-A (135198581); phosphatidylinositol N-acetylglucosaminyltransferase subunit H: 135219095; phosphatidylinositol N-acetylglucosaminyltransferase subunit C: PIG-C (135203172); phosphatidylinositol N-acetylglucosaminyltransferase subunit Q: PIG-Q (135206135).
2) (GlcNAc)1 (Ino-P)1 => (GlcN)1 (Ino-P)1. G00143 + H2O <=> G00144 + Acetate (R05917, EC 3.5.1.89). Catalysed by N-acetylglucosaminylphosphatidylinositol deacetylase: PIG-L (135199542).
3) (GlcN)1 (Ino-P)1 => (GlcN)1 (Ino(acyl)-P)1. G00144 + Palmitoyl-CoA <=> G00145 + CoA (R05918, EC 2.3.-.-). Catalysed by glucosaminylphosphatidylinositol acyltransferase: 135204600, 135204793.
4) (GlcN)1 (Ino(acyl)-P)1 => (GlcN)1 (Ino(acyl)-P)1 (Man)1. Dolichyl phosphate D-mannose + G00145 <=> Dolichyl phosphate + G00146 (R05919, EC 2.4.1.-). Catalysed by GPI mannosyltransferase 1 subunit M: PIG-M (135196275); GPI mannosyltransferase 1 subunit X: 135210023.
5) (GlcN)1 (Ino(acyl)-P)1 (Man)1 <=> (GlcN)1 (Ino(acyl)-P)1 (Man)2. G00146 + Dolichyl phosphate D-mannose <=> G13128 + Dolichyl phosphate (R12350, EC 2.4.1.-). Catalysed by GPI mannosyltransferase 2: PIG-V (135197875).
6) (GlcN)1 (Ino(acyl)-P)1 (Man)2 <=> (GlcN)1 (Ino(acyl)-P)1 (Man)2 (EtN)1 (P)1. G13128 + Phosphatidylethanolamine <=> G00148 + 1,2-Diacyl-sn-glycerol (R12351, EC 2.7.-.-). Catalysed by GPI ethanolamine phosphate transferase 1: PIG-N (135204211).
7) (GlcN)1 (Ino(acyl)-P)1 (Man)2 (EtN)1 (P)1 => (GlcN)1 (Ino(acyl)-P)1 (Man)3 (EtN)1 (P)1. Dolichyl phosphate D-mannose + G00148 <=> Dolichyl phosphate + G00149 (R05922, EC 2.4.1.-). Catalysed by GPI mannosyltransferase 3: PIG-B (135201747).
8) (GlcN)1 (Ino(acyl)-P)1 (Man)3 (EtN)1 (P)1 => (GlcN)1 (Ino(acyl)-P)1 (Man)3 (EtN)2 (P)2. Phosphatidylethanolamine + G00149 <=> 1,2-Diacyl-sn-glycerol + G13044 (R08107, EC 2.7.-.-). Catalysed by GPI ethanolamine phosphate transferase 2/3 subunit F: PIG-F (135209592); GPI ethanolamine phosphate transferase 3 subunit O: PIG-O (135216017).
9) (GlcN)1 (Ino(acyl)-P)1 (Man)3 (EtN)2 (P)2 => (GlcN)1 (Ino(acyl)-P)1 (Man)3 (EtN)3 (P)3. Phosphatidylethanolamine + G13044 <=> 1,2-Diacyl-sn-glycerol + G13152 (R12702, EC 2.7.-.-). Catalysed by GPI ethanolamine phosphate transferase 2/3 subunit F: PIG-F.

Further reactions:
- Dolichyl phosphate D-mannose + (GlcN)1 (Ino(acyl)-P)1 (Man)3 (EtN)1 (P)1 => (GlcN)1 (Ino(acyl)-P)1 (Man)4 (EtN)1 (P)1. Dolichyl phosphate D-mannose + G00149 <=> Dolichyl phosphate + G00140 (R07129, EC 2.4.1.-). Catalysed by GPI mannosyltransferase 4: PIG-Z (135194973).
- (GlcN)1 (Ino(acyl)-P)1 (Man)4 (EtN)1 (P)1 + Phosphatidylethanolamine => (GlcN)1 (Ino(acyl)-P)1 (Man)4 (EtN)2 (P)2. Phosphatidylethanolamine + G00140 <=> 1,2-Diacyl-sn-glycerol + G00141 (R05923, EC 2.7.-.-). Catalysed by GPI ethanolamine phosphate transferase 2/3 subunit F: PIG-F; GPI ethanolamine phosphate transferase 3 subunit O: PIG-O.
- (GlcN)1 (Ino(acyl)-P)1 (Man)4 (EtN)2 (P)2 + Phosphatidylethanolamine => (GlcN)1 (Ino(acyl)-P)1 (Man)4 (EtN)3 (P)3. Phosphatidylethanolamine + G00141 <=> 1,2-Diacyl-sn-glycerol + G00151 (R05924, EC 2.7.-.-). Catalysed by GPI ethanolamine phosphate transferase 2/3 subunit F: PIG-F.
- C22972 => Hexadecanoic acid + C22966. C22972 + H2O <=> C22966 + Hexadecanoic acid (R12687, EC 3.-.-.-). Catalysed by GPI inositol-deacylase: 135206113.

Other genes on the map:
- GAA1 (135201021): glycosylphosphatidylinositol anchor attachment 1 protein-like isoform X1 [K05289]
- 135210378: putative GPI-anchor transamidase [K05290]
- 135210380: putative GPI-anchor transamidase [K05290]
- PIG-S (135217370): LOW QUALITY PROTEIN: GPI transamidase component PIG-S-like [K05291]
- 135197766: GPI transamidase component PIG-T-like [K05292]
- 135197772: LOW QUALITY PROTEIN: GPI transamidase component PIG-T-like [K05292]
- PIG-U (135204234): phosphatidylinositol glycan anchor biosynthesis class U protein-like [K05293]

Modules complete in this genome:
- GPI-anchor remodeling (M00983)
